# Ubiquinone and other terpenoid-quinone biosynthesis - Chlamydia caviae
KEGG pathway cca00130
Organism: Chlamydia caviae (Prokaryotes > Bacteria > Chlamydiota > Chlamydia)
Genes are placed on KEGG's reference pathway by orthology. The organism may not use every step.
Class: Metabolism > Metabolism of cofactors and vitamins

## Reactions
- 4-Hydroxybenzoate + all-trans-Polyprenyl diphosphate => 4-Hydroxy-3-polyprenylbenzoate. all-trans-Polyprenyl diphosphate + 4-Hydroxybenzoate <=> 4-Hydroxy-3-polyprenylbenzoate + Diphosphate (R05000, EC 2.5.1.39). Catalysed by 4-hydroxybenzoate polyprenyltransferase: CCA_00516.
- 2-Methoxy-6-all-trans-polyprenyl-1,4-benzoquinol => 5-Methoxy-2-methyl-3-(all-trans-polyprenyl)benzene-1,4-diol. S-Adenosyl-L-methionine + 2-Methoxy-6-all-trans-polyprenyl-1,4-benzoquinol <=> S-Adenosyl-L-homocysteine + 5-Methoxy-2-methyl-3-(all-trans-polyprenyl)benzene-1,4-diol (R09737, EC 2.1.1.201). Catalysed by demethylmenaquinone methyltransferase / 2-methoxy-6-polyprenyl-1,4-benzoquinol methylase: CCA_00228.
- Demethylmenaquinol => Menaquinol. Demethylmenaquinol + S-Adenosyl-L-methionine <=> Menaquinol + S-Adenosyl-L-homocysteine (R09736, EC 2.1.1.163). Catalysed by demethylmenaquinone methyltransferase / 2-methoxy-6-polyprenyl-1,4-benzoquinol methylase: CCA_00228.
- 4-Hydroxy-3-polyprenylbenzoate => 2-Polyprenylphenol. 2-Polyprenylphenol + CO2 <=> 4-Hydroxy-3-polyprenylbenzoate (R04985, EC 4.1.1.98). Catalysed by flavin prenyltransferase: CCA_00517.
- 3-[(1-Carboxyvinyl)oxy]benzoate => 6-Amino-6-deoxyfutalosine. S-Adenosyl-L-methionine + 3-[(1-Carboxyvinyl)oxy]benzoate + H2O <=> 6-Amino-6-deoxyfutalosine + L-Methionine + HCO3- (R10667, EC 2.5.1.120). Catalysed by aminodeoxyfutalosine synthase: CCA_00230.
- Dehypoxanthine futalosine => Cyclic dehypoxanthine futalosine. Dehypoxanthine futalosine + S-Adenosyl-L-methionine <=> Cyclic dehypoxanthine futalosine + 5'-Deoxyadenosine + L-Methionine (R08588, EC 1.21.98.1). Catalysed by cyclic dehypoxanthinyl futalosine synthase: CCA_00857.
- 2-Polyprenyl-6-methoxy-1,4-benzoquinone + S-Adenosyl-L-methionine <=> 2-Polyprenyl-3-methyl-6-methoxy-1,4-benzoquinone + S-Adenosyl-L-homocysteine (R08774). Catalysed by demethylmenaquinone methyltransferase / 2-methoxy-6-polyprenyl-1,4-benzoquinol methylase: CCA_00228.
